Pathway: Lipoic acid metabolism - Streptomyces cyaneochromogenes
KEGG pathway scya00785
Organism: Streptomyces cyaneochromogenes (Prokaryotes > Bacteria > Actinomycetota > Streptomyces)
The steps and any description are KEGG's general ones. This genome's genes are matched to them by orthology.
Class: Metabolism > Metabolism of cofactors and vitamins

## Pyruvate oxidation, pyruvate => acetyl-CoA (module M00307, complete in this genome)
(1) Pyruvate + Thiamin diphosphate => 2-(alpha-Hydroxyethyl)thiamine diphosphate. Pyruvate + Thiamin diphosphate <=> 2-(alpha-Hydroxyethyl)thiamine diphosphate + CO2 (R00014, EC 1.2.4.1). Catalysed by pyruvate dehydrogenase E1 component subunit alpha: pdhA (EJ357_43395); pyruvate dehydrogenase E1 component subunit beta: EJ357_43400; pyruvate dehydrogenase E1 component: aceE (EJ357_12840), aceE (EJ357_13915).
(2) 2-(alpha-Hydroxyethyl)thiamine diphosphate + Enzyme N6-(lipoyl)lysine <=> [Dihydrolipoyllysine-residue acetyltransferase] S-acetyldihydrolipoyllysine + Thiamin diphosphate (R03270, EC 1.2.4.1). Catalysed by pyruvate dehydrogenase E1 component subunit alpha: pdhA; pyruvate dehydrogenase E1 component subunit beta: EJ357_43400; pyruvate dehydrogenase E1 component: aceE.
(3) [Dihydrolipoyllysine-residue acetyltransferase] S-acetyldihydrolipoyllysine => Acetyl-CoA + Enzyme N6-(dihydrolipoyl)lysine. Acetyl-CoA + Enzyme N6-(dihydrolipoyl)lysine <=> CoA + [Dihydrolipoyllysine-residue acetyltransferase] S-acetyldihydrolipoyllysine (R02569, EC 2.3.1.12). Catalysed by pyruvate dehydrogenase E2 component (dihydrolipoyllysine-residue acetyltransferase): sucB (EJ357_12830), EJ357_43405.
Alternative to steps 1-3: Pyruvate => Acetyl-CoA. Pyruvate + CoA + NAD+ <=> Acetyl-CoA + CO2 + NADH + H+ (R00209, EC 1.2.1.104). Catalysed by pyruvate dehydrogenase E1 component subunit alpha: pdhA; pyruvate dehydrogenase E1 component subunit beta: EJ357_43400; pyruvate dehydrogenase E1 component: aceE; dihydrolipoyl dehydrogenase: lpdA (EJ357_12825), lpdA (EJ357_39495), lpdA (EJ357_41585); pyruvate dehydrogenase E2 component (dihydrolipoyllysine-residue acetyltransferase): sucB, EJ357_43405. Alternatively: 2 Reduced ferredoxin + Acetyl-CoA + CO2 + 2 H+ <=> 2 Oxidized ferredoxin + Pyruvate + CoA (R01196, EC 1.2.7.1). Catalysed by pyruvate ferredoxin oxidoreductase alpha subunit: porA (EJ357_43640); pyruvate ferredoxin oxidoreductase beta subunit: EJ357_43635; pyruvate ferredoxin oxidoreductase gamma subunit: EJ357_43645.
(4) Enzyme N6-(dihydrolipoyl)lysine <=> Enzyme N6-(lipoyl)lysine. Enzyme N6-(dihydrolipoyl)lysine + NAD+ <=> Enzyme N6-(lipoyl)lysine + NADH + H+ (R07618, EC 1.8.1.4). Catalysed by dihydrolipoyl dehydrogenase: lpdA.

## Lipoic acid biosynthesis, plants and bacteria, octanoyl-ACP => dihydrolipoyl-E2/H (module M00881, complete in this genome)
(1) Octanoyl-[acp] => [Lipoyl-carrier protein E2]-N6-octanoyl-L-lysine. Octanoyl-[acp] + Lipoyl-carrier protein E2 <=> [Lipoyl-carrier protein E2]-N6-octanoyl-L-lysine + Acyl-carrier protein (R12427, EC 2.3.1.181). Catalysed by lipoyl(octanoyl) transferase: lipB (EJ357_12895).
(2) [Lipoyl-carrier protein E2]-N6-octanoyl-L-lysine => Enzyme N6-(dihydrolipoyl)lysine. [Lipoyl-carrier protein E2]-N6-octanoyl-L-lysine + [Fe-S] cluster scaffold protein carrying a [4Fe-4S]2+ cluster + 2 S-Adenosyl-L-methionine + 2 Reduced [2Fe-2S] ferredoxin + 8 H+ <=> Enzyme N6-(dihydrolipoyl)lysine + [Fe-S] cluster scaffold protein + 2 Hydrogen sulfide + 4 Fe2+ + 2 L-Methionine + 2 5'-Deoxyadenosine + 2 Oxidized [2Fe-2S] ferredoxin (R12423, EC 2.8.1.8). Catalysed by lipoyl synthase: lipA (EJ357_12900).
(3) From the substrate of step 1: Octanoyl-[acp] => [Glycine cleavage system H]-N6-octanoyl-L-lysine. Octanoyl-[acp] + Glycine cleavage system H <=> [Glycine cleavage system H]-N6-octanoyl-L-lysine + Acyl-carrier protein (R12428, EC 2.3.1.181). Catalysed by lipoyl(octanoyl) transferase: lipB.
(4) [Glycine cleavage system H]-N6-octanoyl-L-lysine => Dihydrolipoylprotein. [Glycine cleavage system H]-N6-octanoyl-L-lysine + [Fe-S] cluster scaffold protein carrying a [4Fe-4S]2+ cluster + 2 S-Adenosyl-L-methionine + 2 Reduced [2Fe-2S] ferredoxin + 8 H+ <=> Dihydrolipoylprotein + [Fe-S] cluster scaffold protein + 2 Hydrogen sulfide + 4 Fe2+ + 2 L-Methionine + 2 5'-Deoxyadenosine + 2 Oxidized [2Fe-2S] ferredoxin (R12424, EC 2.8.1.8). Catalysed by lipoyl synthase: lipA.

## Glycine cleavage system (module M00621, complete in this genome)
(1) Glycine + Lipoylprotein <=> [Protein]-S8-aminomethyldihydrolipoyllysine + CO2 (R03425, EC 1.4.4.2). Catalysed by glycine cleavage system P protein (glycine dehydrogenase): gcvP (EJ357_07585).
(2) [Protein]-S8-aminomethyldihydrolipoyllysine + Tetrahydrofolate <=> Dihydrolipoylprotein + 5,10-Methylenetetrahydrofolate + Ammonia (R04125, EC 2.1.2.10). Catalysed by glycine cleavage system T protein (aminomethyltransferase): gcvT (EJ357_32240), EJ357_37780.
(3) Dihydrolipoylprotein <=> Lipoylprotein. Dihydrolipoylprotein + NAD+ <=> Lipoylprotein + NADH + H+ (R03815, EC 1.8.1.4). Catalysed by dihydrolipoyl dehydrogenase: lpdA.
(4) From the substrate of step 2: Glycine + Tetrahydrofolate => Ammonia + 5,10-Methylenetetrahydrofolate. Glycine + Tetrahydrofolate + NAD+ <=> 5,10-Methylenetetrahydrofolate + Ammonia + CO2 + NADH + H+ (R01221, EC 1.4.1.27). Catalysed by glycine cleavage system P protein (glycine dehydrogenase): gcvP; dihydrolipoyl dehydrogenase: lpdA; glycine cleavage system T protein (aminomethyltransferase): gcvT, EJ357_37780; glycine cleavage system H protein: gcvH (EJ357_07050), gcvH (EJ357_32235).

## Further reactions
Links Enzyme N6-(dihydrolipoyl)lysine + 2-Methylpropanoyl-CoA and [Dihydrolipoyllysine-residue (2-methylpropanoyl)transferase] S-(2-methylpropanoyl)dihydrolipoyllysine. 2-Methylpropanoyl-CoA + Enzyme N6-(dihydrolipoyl)lysine <=> CoA + [Dihydrolipoyllysine-residue (2-methylpropanoyl)transferase] S-(2-methylpropanoyl)dihydrolipoyllysine (R02662, EC 2.3.1.168). Catalysed by 2-oxoisovalerate dehydrogenase E2 component (dihydrolipoyl transacylase): EJ357_23550, EJ357_23625.
Links Enzyme N6-(dihydrolipoyl)lysine + (S)-2-Methylbutanoyl-CoA and [Dihydrolipoyllysine-residue (2-methylpropanoyl)transferase] S-(2-methylbutanoyl)dihydrolipoyllysine. (S)-2-Methylbutanoyl-CoA + Enzyme N6-(dihydrolipoyl)lysine <=> CoA + [Dihydrolipoyllysine-residue (2-methylpropanoyl)transferase] S-(2-methylbutanoyl)dihydrolipoyllysine (R03174, EC 2.3.1.168). Catalysed by 2-oxoisovalerate dehydrogenase E2 component (dihydrolipoyl transacylase): EJ357_23550, EJ357_23625.
Links Enzyme N6-(dihydrolipoyl)lysine + 3-Methylbutanoyl-CoA and [Dihydrolipoyllysine-residue (2-methylpropanoyl)transferase] S-(3-methylbutanoyl)dihydrolipoyllysine. 3-Methylbutanoyl-CoA + Enzyme N6-(dihydrolipoyl)lysine <=> CoA + [Dihydrolipoyllysine-residue (2-methylpropanoyl)transferase] S-(3-methylbutanoyl)dihydrolipoyllysine (R04097, EC 2.3.1.168). Catalysed by 2-oxoisovalerate dehydrogenase E2 component (dihydrolipoyl transacylase): EJ357_23550, EJ357_23625.
2-Oxoglutarate + Thiamin diphosphate => 3-Carboxy-1-hydroxypropyl-ThPP. 2-Oxoglutarate + Thiamin diphosphate <=> 3-Carboxy-1-hydroxypropyl-ThPP + CO2 (R00621, EC 1.2.4.2). Catalysed by multifunctional 2-oxoglutarate metabolism enzyme: EJ357_31235.
3-Carboxy-1-hydroxypropyl-ThPP + Enzyme N6-(lipoyl)lysine <=> [Dihydrolipoyllysine-residue succinyltransferase] S-succinyldihydrolipoyllysine + Thiamin diphosphate (R03316, EC 1.2.4.2). Catalysed by multifunctional 2-oxoglutarate metabolism enzyme: EJ357_31235.
Links Thiamin diphosphate + 3-Methyl-2-oxobutanoic acid and 2-Methyl-1-hydroxypropyl-ThPP. 3-Methyl-2-oxobutanoic acid + Thiamin diphosphate <=> 2-Methyl-1-hydroxypropyl-ThPP + CO2 (R07599, EC 1.2.4.4). Catalysed by 2-oxoisovalerate dehydrogenase E1 component subunit alpha: pdhA (EJ357_23540), pdhA (EJ357_23615); 2-oxoisovalerate dehydrogenase E1 component subunit beta: EJ357_23545, EJ357_23620; 2-oxoisovalerate dehydrogenase E1 component: EJ357_40950.
Links 2-Methyl-1-hydroxypropyl-ThPP + Enzyme N6-(lipoyl)lysine and Thiamin diphosphate + [Dihydrolipoyllysine-residue (2-methylpropanoyl)transferase] S-(2-methylpropanoyl)dihydrolipoyllysine. 2-Methyl-1-hydroxypropyl-ThPP + Enzyme N6-(lipoyl)lysine <=> [Dihydrolipoyllysine-residue (2-methylpropanoyl)transferase] S-(2-methylpropanoyl)dihydrolipoyllysine + Thiamin diphosphate (R07600, EC 1.2.4.4). Catalysed by 2-oxoisovalerate dehydrogenase E1 component subunit alpha: pdhA; 2-oxoisovalerate dehydrogenase E1 component subunit beta: EJ357_23545, EJ357_23620; 2-oxoisovalerate dehydrogenase E1 component: EJ357_40950.
Links Thiamin diphosphate + 4-Methyl-2-oxopentanoate and 3-Methyl-1-hydroxybutyl-ThPP. 4-Methyl-2-oxopentanoate + Thiamin diphosphate <=> 3-Methyl-1-hydroxybutyl-ThPP + CO2 (R07601, EC 1.2.4.4). Catalysed by 2-oxoisovalerate dehydrogenase E1 component subunit alpha: pdhA; 2-oxoisovalerate dehydrogenase E1 component subunit beta: EJ357_23545, EJ357_23620; 2-oxoisovalerate dehydrogenase E1 component: EJ357_40950.
Links 3-Methyl-1-hydroxybutyl-ThPP + Enzyme N6-(lipoyl)lysine and Thiamin diphosphate + [Dihydrolipoyllysine-residue (2-methylpropanoyl)transferase] S-(3-methylbutanoyl)dihydrolipoyllysine. 3-Methyl-1-hydroxybutyl-ThPP + Enzyme N6-(lipoyl)lysine <=> [Dihydrolipoyllysine-residue (2-methylpropanoyl)transferase] S-(3-methylbutanoyl)dihydrolipoyllysine + Thiamin diphosphate (R07602, EC 1.2.4.4). Catalysed by 2-oxoisovalerate dehydrogenase E1 component subunit alpha: pdhA; 2-oxoisovalerate dehydrogenase E1 component subunit beta: EJ357_23545, EJ357_23620; 2-oxoisovalerate dehydrogenase E1 component: EJ357_40950.
Links Thiamin diphosphate + (S)-3-Methyl-2-oxopentanoic acid and 2-Methyl-1-hydroxybutyl-ThPP. (S)-3-Methyl-2-oxopentanoic acid + Thiamin diphosphate <=> 2-Methyl-1-hydroxybutyl-ThPP + CO2 (R07603, EC 1.2.4.4). Catalysed by 2-oxoisovalerate dehydrogenase E1 component subunit alpha: pdhA; 2-oxoisovalerate dehydrogenase E1 component subunit beta: EJ357_23545, EJ357_23620; 2-oxoisovalerate dehydrogenase E1 component: EJ357_40950.
Links 2-Methyl-1-hydroxybutyl-ThPP + Enzyme N6-(lipoyl)lysine and Thiamin diphosphate + [Dihydrolipoyllysine-residue (2-methylpropanoyl)transferase] S-(2-methylbutanoyl)dihydrolipoyllysine. 2-Methyl-1-hydroxybutyl-ThPP + Enzyme N6-(lipoyl)lysine <=> [Dihydrolipoyllysine-residue (2-methylpropanoyl)transferase] S-(2-methylbutanoyl)dihydrolipoyllysine + Thiamin diphosphate (R07604, EC 1.2.4.4). Catalysed by 2-oxoisovalerate dehydrogenase E1 component subunit alpha: pdhA; 2-oxoisovalerate dehydrogenase E1 component subunit beta: EJ357_23545, EJ357_23620; 2-oxoisovalerate dehydrogenase E1 component: EJ357_40950.
[Dihydrolipoyllysine-residue succinyltransferase] S-succinyldihydrolipoyllysine => Succinyl-CoA + Enzyme N6-(dihydrolipoyl)lysine. Succinyl-CoA + Enzyme N6-(dihydrolipoyl)lysine <=> CoA + [Dihydrolipoyllysine-residue succinyltransferase] S-succinyldihydrolipoyllysine (R02570, EC 2.3.1.61). Catalysed by multifunctional 2-oxoglutarate metabolism enzyme: EJ357_31235.

## Compounds on the reference map, across all species
CO2; Ammonia; Pyruvate; Acetyl-CoA; 2-Oxoglutarate; Glycine; Thiamin diphosphate; Succinyl-CoA; Tetrahydrofolate; 3-Methyl-2-oxobutanoic acid; 5,10-Methylenetetrahydrofolate; 4-Methyl-2-oxopentanoate; 2-Oxoadipate; Glutaryl-CoA; 2-Methylpropanoyl-CoA; (S)-3-Methyl-2-oxopentanoic acid; [Protein]-S8-aminomethyldihydrolipoyllysine; Octanoyl-CoA; Lipoylprotein; Dihydrolipoate; 3-Methylbutanoyl-CoA; Dihydrolipoylprotein; 2-(alpha-Hydroxyethyl)thiamine diphosphate; 3-Carboxy-1-hydroxypropyl-ThPP; Octanoyl-[acp]; [Dihydrolipoyllysine-residue succinyltransferase] S-glutaryldihydrolipoyllysine; Octanoic acid; Enzyme N6-(lipoyl)lysine; Enzyme N6-(dihydrolipoyl)lysine; 3-Methyl-1-hydroxybutyl-ThPP; [Dihydrolipoyllysine-residue (2-methylpropanoyl)transferase] S-(3-methylbutanoyl)dihydrolipoyllysine; 2-Methyl-1-hydroxypropyl-ThPP; [Dihydrolipoyllysine-residue (2-methylpropanoyl)transferase] S-(2-methylpropanoyl)dihydrolipoyllysine; 2-Methyl-1-hydroxybutyl-ThPP; [Dihydrolipoyllysine-residue (2-methylpropanoyl)transferase] S-(2-methylbutanoyl)dihydrolipoyllysine; (S)-2-Methylbutanoyl-CoA; Lipoyl-AMP; (R)-Lipoate; [Dihydrolipoyllysine-residue succinyltransferase] S-succinyldihydrolipoyllysine; [Dihydrolipoyllysine-residue acetyltransferase] S-acetyldihydrolipoyllysine; [Glycine cleavage system H]-N6-octanoyl-L-lysine; [Lipoyl-carrier protein E2]-N6-octanoyl-L-lysine; Dihydrolipoyl-AMP; 4-Carboxy-1-hydroxybutyryl-ThPP

## Modules complete in this genome
Glycine cleavage system (M00621)
Pyruvate oxidation, pyruvate => acetyl-CoA (M00307)
Lipoic acid biosynthesis, plants and bacteria, octanoyl-ACP => dihydrolipoyl-E2/H (M00881)

## Related pathways
Citrate cycle (TCA cycle); Fatty acid biosynthesis; Glycine, serine and threonine metabolism; Valine, leucine and isoleucine degradation; Lysine degradation; Pyruvate metabolism
